A KEGG organism pathway
Organism: Pimephales promelas (fathead minnow) (Eukaryotes > Animals > Fishes > Cypriniformes)
Projected from a reference pathway through KEGG orthologs, so not all of it need apply to this organism.

Reactions:
- L-Selenocysteine => L-Alanine + Hydrogen selenide. L-Selenocysteine + Reduced acceptor <=> Hydrogen selenide + L-Alanine + Acceptor (R03599, EC 4.4.1.16). Catalysed by selenocysteine lyase: scly (120493122).
- Hydrogen selenide => Selenophosphoric acid. ATP + Hydrogen selenide + H2O <=> AMP + Selenophosphoric acid + Orthophosphate (R03595, EC 2.7.9.3). Catalysed by selenide, water dikinase: sephs1 (120462086), sephs3 (120463371).
- O-Phosphoseryl-tRNA(Sec) + Selenophosphoric acid => L-Selenocysteinyl-tRNA(Sec). O-Phosphoseryl-tRNA(Sec) + Selenophosphoric acid + H2O <=> L-Selenocysteinyl-tRNA(Sec) + 2 Orthophosphate (R08224, EC 2.9.1.2). Catalysed by O-phospho-L-seryl-tRNASec:L-selenocysteinyl-tRNA synthase: sepsecs (120477414).
- Selenate => Adenylyl selenate. ATP + Selenate <=> Diphosphate + Adenylyl selenate (R04929, EC 2.7.7.4). Catalysed by 3'-phosphoadenosine 5'-phosphosulfate synthase: papss2a (120467067), papss2b (120490699), papss1 (120491096).
- Se-Methyl-L-selenocysteine => Methaneselenol. Se-Methyl-L-selenocysteine + H2O <=> Pyruvate + Ammonia + Methaneselenol (R09366, EC 4.4.1.1, 4.4.1.13). Catalysed by kynurenine---oxoglutarate transaminase / cysteine-S-conjugate beta-lyase / glutamine---phenylpyruvate transaminase: kyat1 (120469578), 120493176; cystathionine gamma-lyase: 120491282, 120491283.
- Se-Methyl-L-selenocysteine => Methylselenopyruvate. Se-Methyl-L-selenocysteine + 4-Methylthio-2-oxobutanoic acid <=> Methylselenopyruvate + L-Methionine (R09373, EC 2.6.1.-). Catalysed by kynurenine---oxoglutarate transaminase / cysteine-S-conjugate beta-lyase / glutamine---phenylpyruvate transaminase: kyat1, 120493176.
- L-Selenocystathionine => Selenohomocysteine. L-Selenocystathionine + H2O <=> Selenohomocysteine + Ammonia + Pyruvate (R04941, EC 4.4.1.13). Catalysed by kynurenine---oxoglutarate transaminase / cysteine-S-conjugate beta-lyase / glutamine---phenylpyruvate transaminase: kyat1, 120493176.
- Selenohomocysteine => L-Selenomethionine. Selenohomocysteine + 5-Methyltetrahydropteroyltri-L-glutamate <=> L-Selenomethionine + Tetrahydropteroyltri-L-glutamate (R09365, EC 2.1.1.13). Catalysed by 5-methyltetrahydrofolate--homocysteine methyltransferase: mtr (120487107), 120487109.
- L-Selenomethionine => Methaneselenol. L-Selenomethionine + H2O <=> Methaneselenol + Ammonia + 2-Oxobutanoate (R04770, EC 4.4.1.1). Catalysed by cystathionine gamma-lyase: 120491282, 120491283.
- L-Selenomethionine => Selenomethionyl-tRNA(Met). ATP + L-Selenomethionine + tRNA(Met) <=> AMP + Diphosphate + Selenomethionyl-tRNA(Met) (R04773, EC 6.1.1.10). Catalysed by methionyl-tRNA synthetase: mars2 (120460634), mars1 (120491730).
- Selenite => Hydrogen selenide. Hydrogen selenide + 3 NADP+ + 3 H2O <=> Selenite + 3 NADPH + 5 H+ (R03596, EC 1.8.1.9). Catalysed by thioredoxin reductase (NADPH): txnrd3 (120467904), txnrd2.2 (120470206).
- L-Seryl-tRNA(Sec) => O-Phosphoseryl-tRNA(Sec). L-Seryl-tRNA(Sec) + ATP <=> O-Phosphoseryl-tRNA(Sec) + ADP (R08223, EC 2.7.1.164). Catalysed by O-phosphoseryl-tRNA(Sec) kinase: pstk (120487124).
- Methylselenic acid => Methaneselenol. 2 NADPH + 2 H+ + Methylselenic acid <=> 2 NADP+ + 2 H2O + Methaneselenol (R09372, EC 1.8.1.9). Catalysed by thioredoxin reductase (NADPH): txnrd3, txnrd2.2.

This pathway is Selenocompound metabolism - Pimephales promelas (fathead minnow).
KEGG pathway pprm00450
Class: Metabolism > Metabolism of other amino acids
